Thiamine diphosphate biosynthesis in Desulfuromonas thiophila

Class: Cofactor biosynthesis. Proteins placed by automatic annotation (unreviewed entries).

Sub-pathway: thiamine phosphate from 4-amino-2-methyl-5-diphosphomethylpyrimidine and 4-methyl-5-(2-phosphoethyl)-thiazole
Step 1 of 1: thiamine phosphate synthase (EC 2.5.1.3). Genes: thiE (SAMN05661003_10242, A0A1G6YIQ7), thiE (SAMN05661003_10611, A0A1G7BET5)
  4-methyl-5-(2-phosphooxyethyl)-thiazole + 4-amino-2-methyl-5-(diphosphooxymethyl)pyrimidine + H(+) = thiamine phosphate + diphosphate [RHEA:22328]
  2-[(2R,5Z)-2-carboxy-4-methylthiazol-5(2H)-ylidene]ethyl phosphate + 4-amino-2-methyl-5-(diphosphooxymethyl)pyrimidine + 2 H(+) = thiamine phosphate + CO2 + diphosphate [RHEA:47844]
  2-(2-carboxy-4-methylthiazol-5-yl)ethyl phosphate + 4-amino-2-methyl-5-(diphosphooxymethyl)pyrimidine + 2 H(+) = thiamine phosphate + CO2 + diphosphate [RHEA:47848]

Sub-pathway: thiamine diphosphate from thiamine phosphate
Step 1 of 1: thiamine-phosphate kinase (EC 2.7.4.16). Genes: thiL (SAMN05661003_11335, A0A1G7DDY3)
  thiamine phosphate + ATP = thiamine diphosphate + ADP [RHEA:15913]

Not placed at a step:
Member: phosphomethylpyrimidine synthase (EC 4.1.99.17). Genes: thiC (SAMN05661003_10241, A0A1G6YGE8)
  5-amino-1-(5-phospho-beta-D-ribosyl)imidazole + S-adenosyl-L-methionine = 4-amino-2-methyl-5-(phosphooxymethyl)pyrimidine + CO + 5'-deoxyadenosine + formate + L-methionine + 3 H(+) [RHEA:24840]
Member: thiazole synthase (EC 2.8.1.10). Genes: thiG (SAMN05661003_10613, A0A1G7BHB4)
  [ThiS sulfur-carrier protein]-C-terminal-Gly-aminoethanethioate + 2-iminoacetate + 1-deoxy-D-xylulose 5-phosphate = [ThiS sulfur-carrier protein]-C-terminal Gly-Gly + 2-[(2R,5Z)-2-carboxy-4-methylthiazol-5(2H)-ylidene]ethyl phosphate + 2 H2O + H(+) [RHEA:26297]
